Pathway: Pentose phosphate pathway - Billgrantia tianxiuensis
KEGG pathway htx00030
Organism: Billgrantia tianxiuensis (Prokaryotes > Bacteria > other Gammaproteobacteria > Billgrantia)
The steps and any description are KEGG's general ones. This genome's genes are matched to them by orthology.
Only part of this genome's gene assignments is listed here.
Class: Metabolism > Carbohydrate metabolism

[Pentose phosphate pathway, non-oxidative phase, fructose-6P => ribose-5P (module M00007, complete in this genome)]
Step 1: D-Fructose 6-phosphate + D-Glyceraldehyde 3-phosphate <=> D-Erythrose 4-phosphate + D-Xylulose 5-phosphate (R01067, EC 2.2.1.1). Catalysed by transketolase: tkt (EKK97_02380).
Step 2: D-Erythrose 4-phosphate + D-Fructose 6-phosphate <=> Sedoheptulose 7-phosphate + D-Glyceraldehyde 3-phosphate. Sedoheptulose 7-phosphate + D-Glyceraldehyde 3-phosphate <=> D-Erythrose 4-phosphate + D-Fructose 6-phosphate (R08575, EC 2.2.1.2). Catalysed by transaldolase: tal (EKK97_07495), tal (EKK97_08420).
Step 3: Sedoheptulose 7-phosphate + D-Glyceraldehyde 3-phosphate <=> D-Ribose 5-phosphate + D-Xylulose 5-phosphate (R01641, EC 2.2.1.1). Catalysed by transketolase: tkt.
Step 4: D-Xylulose 5-phosphate <=> D-Ribulose 5-phosphate. D-Ribulose 5-phosphate <=> D-Xylulose 5-phosphate (R01529, EC 5.1.3.1). Catalysed by ribulose-phosphate 3-epimerase: EKK97_16130.
Step 5: D-Ribulose 5-phosphate <=> D-Ribose 5-phosphate. D-Ribose 5-phosphate <=> D-Ribulose 5-phosphate (R01056, EC 5.3.1.6). Catalysed by ribose 5-phosphate isomerase A: rpiA (EKK97_00095).

[Pentose phosphate pathway (Pentose phosphate cycle) (module M00004, partly present)]
Step 1: beta-D-Glucose 6-phosphate => D-Glucono-1,5-lactone 6-phosphate. Reaction R02736 or R10907.
Step 2: D-Glucono-1,5-lactone 6-phosphate => 6-Phospho-D-gluconate. D-Glucono-1,5-lactone 6-phosphate + H2O <=> 6-Phospho-D-gluconate (R02035, EC 3.1.1.31). Catalysed by 6-phosphogluconolactonase: pgl (EKK97_17505).
Step 3: 6-Phospho-D-gluconate => D-Ribulose 5-phosphate. Reaction R01528 or R10221.
Step 4: D-Ribulose 5-phosphate <=> D-Xylulose 5-phosphate. Reaction R01529 (EKK97_16130), as in step 4 of module M00007.
Step 5: From the product of step 3: D-Ribulose 5-phosphate <=> D-Ribose 5-phosphate. Reaction R01056 (rpiA), as in step 5 of module M00007.
Step 6: D-Ribose 5-phosphate + D-Xylulose 5-phosphate <=> Sedoheptulose 7-phosphate + D-Glyceraldehyde 3-phosphate. Reaction R01641 (tkt), as in step 3 of module M00007.
Step 7: Sedoheptulose 7-phosphate + D-Glyceraldehyde 3-phosphate <=> D-Erythrose 4-phosphate + D-Fructose 6-phosphate. Reaction R08575 (tal), as in step 2 of module M00007.
Step 8: D-Erythrose 4-phosphate + D-Xylulose 5-phosphate <=> D-Fructose 6-phosphate + D-Glyceraldehyde 3-phosphate. Reaction R01067 (tkt), as in step 1 of module M00007.
Step 9: D-Fructose 6-phosphate <=> alpha-D-Glucose 6-phosphate. alpha-D-Glucose 6-phosphate <=> D-Fructose 6-phosphate (R13199, EC 5.3.1.9). Catalysed by glucose-6-phosphate isomerase: EKK97_16590.
Step 10: alpha-D-Glucose 6-phosphate <=> beta-D-Glucose 6-phosphate (R02739, EC 5.3.1.9). Catalysed by glucose-6-phosphate isomerase: EKK97_16590.

[Formaldehyde assimilation, ribulose monophosphate pathway (module M00345, partly present)]
Step 1: D-Ribulose 5-phosphate + Formaldehyde <=> D-arabino-Hex-3-ulose 6-phosphate. Reaction R05338.
Step 2: D-arabino-Hex-3-ulose 6-phosphate <=> D-Fructose 6-phosphate. Reaction R05339.
Step 3: D-Fructose 6-phosphate => D-Fructose 1,6-bisphosphate. ATP + D-Fructose 6-phosphate <=> ADP + D-Fructose 1,6-bisphosphate (R00756, EC 2.7.1.11). Catalysed by ATP-dependent phosphofructokinase / diphosphate-dependent phosphofructokinase: EKK97_14635.
Step 4: D-Fructose 1,6-bisphosphate <=> D-Glyceraldehyde 3-phosphate. D-Fructose 1,6-bisphosphate <=> Glycerone phosphate + D-Glyceraldehyde 3-phosphate (R01068, EC 4.1.2.13). Catalysed by fructose-bisphosphate aldolase, class II: EKK97_02350.

[Further reactions]
- 2-Dehydro-3-deoxy-6-phospho-D-gluconate <=> D-Glyceraldehyde 3-phosphate + Pyruvate (R05605, EC 4.1.2.14). Catalysed by 2-dehydro-3-deoxyphosphogluconate aldolase / (4S)-4-hydroxy-2-oxoglutarate aldolase: EKK97_17500.
- D-Ribose 5-phosphate <=> 5-Phospho-alpha-D-ribose 1-diphosphate. ATP + D-Ribose 5-phosphate <=> AMP + 5-Phospho-alpha-D-ribose 1-diphosphate (R01049, EC 2.7.6.1). Catalysed by ribose-phosphate pyrophosphokinase: EKK97_15235, prs (EKK97_15810).
- 6-Phospho-D-gluconate => 6-Phospho-2-dehydro-D-gluconate. 6-Phospho-D-gluconate + NAD+ <=> 6-Phospho-2-dehydro-D-gluconate + NADH + H+ (R02032, EC 1.1.1.43). Catalysed by phosphogluconate 2-dehydrogenase: EKK97_02335.
- 6-Phospho-D-gluconate => 6-Phospho-2-dehydro-D-gluconate. 6-Phospho-D-gluconate + NADP+ <=> 6-Phospho-2-dehydro-D-gluconate + NADPH + H+ (R02034, EC 1.1.1.43). Catalysed by phosphogluconate 2-dehydrogenase: EKK97_02335.
- D-Fructose 6-phosphate <=> D-Fructose 1,6-bisphosphate. Diphosphate + D-Fructose 6-phosphate <=> Orthophosphate + D-Fructose 1,6-bisphosphate (R00764, EC 2.7.1.90). Catalysed by ATP-dependent phosphofructokinase / diphosphate-dependent phosphofructokinase: EKK97_14635.
- alpha-D-Glucose 6-phosphate <=> beta-D-Fructose 6-phosphate (R02740, EC 5.3.1.9). Catalysed by glucose-6-phosphate isomerase: EKK97_16590.
- D-Gluconic acid => 6-Phospho-D-gluconate. ATP + D-Gluconic acid <=> ADP + 6-Phospho-D-gluconate (R01737, EC 2.7.1.12). Catalysed by gluconokinase: EKK97_09280.
- 2-Keto-D-gluconic acid => 6-Phospho-2-dehydro-D-gluconate. ATP + 2-Keto-D-gluconic acid <=> ADP + 6-Phospho-2-dehydro-D-gluconate (R02658, EC 2.7.1.13). Catalysed by dehydrogluconokinase: EKK97_02340.
- D-Glycerate => 2-Phospho-D-glycerate. D-Glycerate + ATP <=> 2-Phospho-D-glycerate + ADP (R08572, EC 2.7.1.165). Catalysed by glycerate 2-kinase: EKK97_18280.
- alpha-D-Ribose 1-phosphate <=> D-Ribose 5-phosphate (R01057, EC 5.4.2.2, 5.4.2.7). Catalysed by phosphopentomutase: EKK97_01025; phosphomannomutase / phosphoglucomutase: EKK97_02870.
- 2-Deoxy-D-ribose 1-phosphate <=> 2-Deoxy-D-ribose 5-phosphate (R02749, EC 5.4.2.7). Catalysed by phosphopentomutase: EKK97_01025.
- 2-Deoxy-D-ribose 5-phosphate <=> D-Glyceraldehyde 3-phosphate. 2-Deoxy-D-ribose 5-phosphate <=> D-Glyceraldehyde 3-phosphate + Acetaldehyde (R01066, EC 4.1.2.4). Catalysed by deoxyribose-phosphate aldolase: EKK97_01015.
- D-Glucose => D-Glucono-1,5-lactone. D-Glucose + Ubiquinone <=> D-Glucono-1,5-lactone + Ubiquinol (R06620, EC 1.1.5.2). Catalysed by quinoprotein glucose dehydrogenase: EKK97_22330.
- D-Ribose 1,5-bisphosphate => 5-Phospho-alpha-D-ribose 1-diphosphate. D-Ribose 1,5-bisphosphate + ATP <=> 5-Phospho-alpha-D-ribose 1-diphosphate + ADP (R06836, EC 2.7.4.23). Catalysed by ribose 1,5-bisphosphokinase: phnN (EKK97_02245).

[Modules complete in this genome]
- PRPP biosynthesis, ribose-5P => PRPP (M00005)
- Pentose phosphate pathway, non-oxidative phase, fructose-6P => ribose-5P (M00007)
